Exchange and demand reactions in Aspergillus oryzae
Subsystem of pAo_NRRL_35890 (panAsp-GEM), a genome-scale metabolic model of Aspergillus oryzae. It holds 4 reactions.

Boundary reactions, extracellular, leaves the system: CO2; NH3; Mandelonitrile; Manninotriose.